One subsystem of EMBL GEMs Mobilibacterium timonense Marseille P3194, a genome-scale metabolic model of Mobilibacterium timonense Marseille P3194: 31 reactions.
The model file names no subsystems; reactions are grouped by the subsystem or pathway that their identifiers have in BiGG, VMH, KEGG or MetaCyc, so a group may be only a fragment of its pathway.

reaction | equation | compartment | EC | gene rule | PMID
LalaDgluMdapDala (pentapeptide) transport via diffusion (extracellular to periplasm) | L-alanine-D-glutamate-meso-2,6-diaminoheptanedioate-D-alanine [extracellular space] <=> L-alanine-D-glutamate-meso-2,6-diaminoheptanedioate-D-alanine [periplasm] | several | - | - | -
Adenine transport via diffusion (extracellular to periplasm) | Adenine [extracellular space] <=> Adenine [periplasm] | several | - | - | -
GlcNAc-anhMurNAc transport via diffusion (extracellular to periplasm) | N-Acetyl-D-glucosamine(anhydrous)N-Acetylmuramic acid [extracellular space] <=> N-Acetyl-D-glucosamine(anhydrous)N-Acetylmuramic acid [periplasm] | several | - | - | -
L-arginine transport via diffusion (extracellular to periplasm) | L-Arginine [extracellular space] <=> L-Arginine [periplasm] | several | - | - | -
L-asparagine transport via diffusion (extracellular to periplasm) | L-Asparagine [extracellular space] <=> L-Asparagine [periplasm] | several | - | - | -
L-aspartate transport via diffusion (extracellular to periplasm) | L-Aspartate [extracellular space] <=> L-Aspartate [periplasm] | several | - | - | -
Beta-alanine transport via diffusion (extracellular to periplasm) | Beta-Alanine [extracellular space] <=> Beta-Alanine [periplasm] | several | - | - | -
Cadmium (Cd+2) transport via diffusion (extracellular to periplasm) | Cadmium [extracellular space] <=> Cadmium [periplasm] | several | - | - | -
Citrate transport via diffusion (extracellular to periplasm) | Citrate [extracellular space] <=> Citrate [periplasm] | several | - | - | -
Chloride (Cl-1) transport via diffusion (extracellular to periplasm) | Chloride [extracellular space] <=> Chloride [periplasm] | several | - | - | -
Cobalt (Co+2) transport via diffusion (extracellular to periplasm) | Co2+ [extracellular space] <=> Co2+ [periplasm] | several | - | - | -
Copper (Cu+2) transport via diffusion (extracellular to periplasm) | Cu2+ [extracellular space] <=> Cu2+ [periplasm] | several | - | - | -
Decanoate transport via diffusion (extracellular to periplasm) | Decanoate (n-C10:0) [extracellular space] <=> Decanoate (n-C10:0) [periplasm] | several | - | - | -
L-glutamine transport via diffusion (extracellular to periplasm) | L-Glutamine [extracellular space] <=> L-Glutamine [periplasm] | several | - | - | -
L-glutamate transport via diffusion (extracellular to periplasm) | L-Glutamate [extracellular space] <=> L-Glutamate [periplasm] | several | - | - | -
H2O transport via diffusion (extracellular to periplasm) | H2O [extracellular space] <=> H2O [periplasm] | several | - | none (spontaneous) | -
L-histidine transport via diffusion (extracellular to periplasm) | L-Histidine [extracellular space] <=> L-Histidine [periplasm] | several | - | - | -
Hexanoate transport via diffusion (extracellular to periplasm) | Hexanoate (n-C6:0) [extracellular space] <=> Hexanoate (n-C6:0) [periplasm] | several | - | - | -
L-alanyl-L-glutamate transport via diffusion (extracellular to periplasm) | L-alanine-L-glutamate [extracellular space] <=> L-alanine-L-glutamate [periplasm] | several | - | - | -
Lipoate transport via diffusion (extracellular to periplasm) | Lipoate [extracellular space] <=> Lipoate [periplasm] | several | - | - | -
L-lysine transport via diffusion (extracellular to periplasm) | L-Lysine [extracellular space] <=> L-Lysine [periplasm] | several | - | - | -
Magnesium (Mg+2) transport via diffusion (extracellular to periplasm) | Magnesium [extracellular space] <=> Magnesium [periplasm] | several | - | - | -
Ammonia transport via diffusion (extracellular to periplasm) | Ammonium [extracellular space] <=> Ammonium [periplasm] | several | - | none (spontaneous) | -
Nitrite transport via diffusion (extracellular to periplasm) | Nitrite [extracellular space] <=> Nitrite [periplasm] | several | - | - | -
Octanoate transport via diffusion (extracellular to periplasm) | Octanoate (n-C8:0) [extracellular space] <=> Octanoate (n-C8:0) [periplasm] | several | - | - | -
Phosphate transport via diffusion (extracellular to periplasm) | Phosphate [extracellular space] <=> Phosphate [periplasm] | several | - | - | -
Propionate transport via diffusion | Propionate (n-C3:0) [extracellular space] <=> Propionate (n-C3:0) [periplasm] | several | - | - | -
Shikimate transport via diffusion (extracellular to periplasm) | Shikimate [extracellular space] <=> Shikimate [periplasm] | several | - | - | -
Succinate transport via diffusion (extracellular to periplasm) | Succinate [extracellular space] <=> Succinate [periplasm] | several | - | - | -
Uracil transport via diffusion (extracellular to periplasm) | Uracil [extracellular space] <=> Uracil [periplasm] | several | - | - | -
D-xylose transport via diffusion (extracellular to periplasm) | D-Xylose [extracellular space] <=> D-Xylose [periplasm] | several | - | - | -

Subsystem: Transport, Outer Membrane Porin